# Styrene degradation - Streptomyces kanamyceticus
KEGG pathway ska00643
Organism: Streptomyces kanamyceticus (Prokaryotes > Bacteria > Actinomycetota > Streptomyces)
Genes are placed on KEGG's reference pathway by orthology. The organism may not use every step.
Class: Metabolism > Xenobiotics biodegradation and metabolism

## Reactions
  Homogentisate => 4-Maleylacetoacetate. Homogentisate + Oxygen <=> 4-Maleylacetoacetate (R02519, EC 1.13.11.5). Catalysed by homogentisate 1,2-dioxygenase: CP970_34780.
  4-Fumarylacetoacetate => Fumarate + Acetoacetate. Acetoacetate + Fumarate <=> 4-Fumarylacetoacetate + H2O (R01364, EC 3.7.1.2). Catalysed by fumarylacetoacetase: fahA (CP970_17815).
  Acrylonitrile => Acrylamide. Acrylamide <=> Acrylonitrile + H2O (R05379, EC 4.2.1.84). Catalysed by nitrile hydratase subunit alpha: nthA (CP970_27180); nitrile hydratase subunit beta: CP970_27170, CP970_27175.
  Acrylamide => Acrylic acid. Acrylic acid + Ammonia <=> Acrylamide + H2O (R05551, EC 3.5.1.4). Catalysed by amidase: CP970_00835, CP970_01205, CP970_02830, CP970_10255, CP970_15255.
  Phenylacetonitrile => 2-Phenylacetamide. Phenylacetonitrile + H2O <=> 2-Phenylacetamide (R07854, EC 4.2.1.84). Catalysed by nitrile hydratase subunit alpha: nthA; nitrile hydratase subunit beta: CP970_27170, CP970_27175.
  2-Phenylacetamide => Phenylacetic acid. 2-Phenylacetamide + H2O <=> Phenylacetic acid + Ammonia (R02540, EC 3.5.1.4). Catalysed by amidase: CP970_00835, CP970_01205, CP970_02830, CP970_10255, CP970_15255.
